Tetrahydrofolate interconversion in Luteibaculum oceani

Class: One-carbon metabolism. Proteins placed by automatic annotation (unreviewed entries).

Member: glycine hydroxymethyltransferase (EC 2.1.2.1). Genes: glyA (FRX97_05375, A0A5C6V8R7)
  (6R)-5,10-methylene-5,6,7,8-tetrahydrofolate + glycine + H2O = (6S)-5,6,7,8-tetrahydrofolate + L-serine [RHEA:15481]
Member: methylenetetrahydrofolate reductase (NADH) (EC 1.5.1.54); methylenetetrahydrofolate reductase [NAD(P)H] (EC 1.5.1.20). Genes: metF (FRX97_00775, A0A5C6VJ17)
  (6S)-5-methyl-5,6,7,8-tetrahydrofolate + NAD(+) = (6R)-5,10-methylene-5,6,7,8-tetrahydrofolate + NADH + H(+) [RHEA:19821]
Member: methenyltetrahydrofolate cyclohydrolase (EC 3.5.4.9); methylenetetrahydrofolate dehydrogenase (NADP(+)) (EC 1.5.1.5). Genes: folD (FRX97_02570, A0A5C6VAX1)
  (6R)-5,10-methenyltetrahydrofolate + H2O = (6R)-10-formyltetrahydrofolate + H(+) [RHEA:23700]
  (6R)-5,10-methylene-5,6,7,8-tetrahydrofolate + NADP(+) = (6R)-5,10-methenyltetrahydrofolate + NADPH [RHEA:22812]
